MapMan bin: Protein homeostasis > autophagy > phagophore expansion > ATG12-ATG5-ATG16 conjugation system > ATG12-conjugation E2 protein (ATG10)
Species: Capsicum annuum
Database: MapMan bin assignment (PLAZA 5.0)
Identifier: 19.3.3.3.4
Parent bin: Protein homeostasis > autophagy > phagophore expansion > ATG12-ATG5-ATG16 conjugation system

Genes assigned to this bin (1):
- CAN.G50.11
